MapMan bin: Lipid metabolism > sphingolipid biosynthesis > sphingoid long-chain base kinase
Species: Physcomitrium patens
Database: MapMan bin assignment (PLAZA 5.0)
Identifier: 5.4.8
Parent bin: Lipid metabolism > sphingolipid biosynthesis

Genes assigned to this bin (2):
- LOC112278851 (sphingoid long-chain bases kinase 1)
- LOC112285672 (sphingoid long-chain bases kinase 1)
